# Bacterial secretion system - Blautia pseudococcoides
KEGG pathway byl03070
Organism: Blautia pseudococcoides (Prokaryotes > Bacteria > Clostridia > Blautia)
Projected from a reference pathway through KEGG orthologs, so not all of it need apply to this organism.
Class: Environmental Information Processing > Membrane transport

Gram-negative bacteria secrete a wide range of proteins whose functions include biogenesis of organelles, such as pilli and flagella, nutrient acquisition, virulence, and efflux of drugs and other toxins. Six distinct secretion systems have been shown to mediate protein export through the inner and outer membranes of Gram-negative bacteria. These pathways are highly conserved throughout the Gram-negative bacterial species. In Gram-positive bacteria, secreted proteins are commonly translocated across the single membrane by the Sec pathway or the two-arginine (Tat) pathway.

Genes:
A4V09_04710: protein translocase subunit SecDF [K12257]
A4V09_09850: protein translocase subunit SecDF [K12257]
A4V09_17925: preprotein translocase subunit SecE [K03073]
A4V09_04015: preprotein translocase subunit SecG [K03075]
A4V09_15495: preprotein translocase subunit SecY [K03076]
A4V09_04105: preprotein translocase subunit YajC [K03210]
A4V09_22740: preprotein translocase subunit SecA [K03070; EC 7.4.2.8]
A4V09_05085: signal recognition particle-docking protein FtsY [K03110]
A4V09_05150: signal recognition particle protein [K03106; EC 3.6.5.4]

Compounds on the reference map, across all species:
ATP
